One subsystem of EMBL GEMs Sphingomonas laterariae LNB2, a genome-scale metabolic model of Sphingomonas laterariae LNB2: 11 reactions and 6 genes.
The model file names no subsystems; reactions are grouped by the subsystem or pathway that their identifiers have in BiGG, VMH, KEGG or MetaCyc, so a group may be only a fragment of its pathway.

1. Aldehyde dehydrogenase  propanal  NAD
   H2O + Nicotinamide adenine dinucleotide + Propanal => 2 H+ + Nicotinamide adenine dinucleotide - reduced + Propionate (n-C3:0)  (cytosol)
   Genes: WP_089219238.1 or WP_089220431.1

2. Aldehyde dehydrogenase  aminoacetaldehyde  NAD
   H2O + Nicotinamide adenine dinucleotide + Aminoacetaldehyde => Glycine + H+ + Nicotinamide adenine dinucleotide - reduced  (cytosol)
   Genes: WP_089219238.1 or WP_089220431.1

3. Aldehyde dehydrogenase  hexanal  NAD, EC 1.2.1.3, 1.2.1.36, 1.2.1.48
   H2O + Nicotinamide adenine dinucleotide + Hexanal => 2 H+ + Hexanoate (n-C6:0) + Nicotinamide adenine dinucleotide - reduced  (cytosol)
   Genes: WP_089219238.1 or WP_089220431.1

4. Beta glucosidase  cellobiose, EC 3.2.1.21, 3.2.1.74
   H2O + Cellobiose => 2 D-Glucose  (extracellular space)
   Genes: WP_089220939.1

5. Beta glucosidase  methyl alpha D glucoside, EC 3.2.1.21
   H2O + Alpha Methyl D glucoside => D-Glucose + Methanol  (extracellular space)
   Genes: WP_089220939.1

6. Beta glucosidase, EC 3.2.1.21
   H2O + Beta Methylglucoside => D-Glucose + Methanol  (extracellular space)
   Genes: WP_089220939.1

7. FORAMD, EC 3.5.1.49
   H2O + Formamide => Formate + Ammonium  (cytosol)
   Genes: WP_089220937.1

8. Glyoxalate carboligase, EC 4.1.1.47
   2 Glyoxylate + H+ => CO2 + 2 Hydroxy 3 oxopropanoate  (cytosol)

9. 2 hydroxy 3 oxopropionate reductase  NAD, EC 1.1.1, 1.1.1.60
   (R)-Glycerate + Nicotinamide adenine dinucleotide <=> H+ + Nicotinamide adenine dinucleotide - reduced + 2 Hydroxy 3 oxopropanoate  (cytosol)
   Genes: WP_089219223.1

10. Inositol catabolic reactions  lumped
   ATP + 2-Inosose => ADP + Dihydroxyacetone phosphate + 2 H+ + Malonate semialdehyde  (cytosol)

11. Alpha N arabinofuranosidase
   3 H2O + Alpha L Arabinan => 3 L-Arabinose  (extracellular space)
   Genes: WP_089217917.1

Subsystem: Carbohydrates and related molecules